Organism: Oropetium thomaeum
Source: MapMan bin assignment (PLAZA 5.0)

Genes assigned to this bin (1):
- Ot_Chr1_g19911

MapMan bin: Protein biosynthesis > translation initiation > mRNA loading > eIF-iso4F unwinding complex > component eIF-iso4E
Identifier: 17.4.2.4.1
Parent bin: Protein biosynthesis > translation initiation > mRNA loading > eIF-iso4F unwinding complex
